One subsystem of Photobacterium_phosphoreum_S39_bc34 (TheMEMOLab/SalmonMicrobialGenomeAtlas_SMGA), a genome-scale metabolic model of Photobacterium phosphoreum: 3 reactions and 6 genes.

- 2 H+ + 2 superoxide → Hydrogen peroxide + O2 in the cytosol. Superoxide Dismutase (EC 1.15.1.1), encoded by (Photobacterium_phosphoreum_S39_bc34__testmultiplegenomes.RAST.CDS.359 or Photobacterium_phosphoreum_S39_bc34__testmultiplegenomes.RAST.CDS.3418) or Photobacterium_phosphoreum_S39_bc34__testmultiplegenomes.RAST.CDS.2746.
- Hydrogen peroxide + Reduced thioredoxin → 2 H2O + Oxidized thioredoxin in the cytosol. hydrogen peroxide reductase (thioredoxin) (EC 1.11.1.15, 1.11.1.16), encoded by Photobacterium_phosphoreum_S39_bc34__testmultiplegenomes.RAST.CDS.2478.
- 2 Hydrogen peroxide → 2 H2O + O2 in the cytosol. Hydrogen-Peroxide:Hydrogen-Peroxide Oxidoreductase Ec:1.11.1.6, encoded by Photobacterium_phosphoreum_S39_bc34__testmultiplegenomes.RAST.CDS.3163 or Photobacterium_phosphoreum_S39_bc34__testmultiplegenomes.RAST.CDS.3416.

Subsystem: ROS detoxification